A KEGG organism pathway
Organism: Thioalkalivibrio nitratireducens (Prokaryotes > Bacteria > other Gammaproteobacteria > Thioalkalivibrio)
The steps and any description are KEGG's general ones. This genome's genes are matched to them by orthology.

## Reaction sequence 1
Step 1: 5-Phospho-alpha-D-ribose 1-diphosphate + L-Glutamine => 5-Phosphoribosylamine. 5-Phosphoribosylamine + Diphosphate + L-Glutamate <=> L-Glutamine + 5-Phospho-alpha-D-ribose 1-diphosphate + H2O (R01072, EC 2.4.2.14). Catalysed by amidophosphoribosyltransferase: purF_[H] (TVNIR_1226).
Step 2: 5-Phosphoribosylamine => 5'-Phosphoribosylglycinamide. ATP + 5-Phosphoribosylamine + Glycine <=> ADP + Orthophosphate + 5'-Phosphoribosylglycinamide (R04144, EC 6.3.4.13). Catalysed by phosphoribosylamine---glycine ligase: purD_[H] (TVNIR_0232).
Step 3: 5'-Phosphoribosylglycinamide => 5'-Phosphoribosyl-N-formylglycinamide. 10-Formyltetrahydrofolate + 5'-Phosphoribosylglycinamide <=> Tetrahydrofolate + 5'-Phosphoribosyl-N-formylglycinamide (R04325, EC 2.1.2.2). Catalysed by phosphoribosylglycinamide formyltransferase 1: purN_[H] (TVNIR_3400).
Step 4: 5'-Phosphoribosyl-N-formylglycinamide => 2-(Formamido)-N1-(5'-phosphoribosyl)acetamidine. ATP + 5'-Phosphoribosyl-N-formylglycinamide + L-Glutamine + H2O <=> ADP + Orthophosphate + 2-(Formamido)-N1-(5'-phosphoribosyl)acetamidine + L-Glutamate (R04463, EC 6.3.5.3). Catalysed by phosphoribosylformylglycinamidine synthase: purL_[H] (TVNIR_1832).
Step 5: 2-(Formamido)-N1-(5'-phosphoribosyl)acetamidine => Aminoimidazole ribotide. ATP + 2-(Formamido)-N1-(5'-phosphoribosyl)acetamidine <=> ADP + Orthophosphate + Aminoimidazole ribotide (R04208, EC 6.3.3.1). Catalysed by phosphoribosylformylglycinamidine cyclo-ligase: purM_[H] (TVNIR_3399).
Step 6: Aminoimidazole ribotide => 5-Carboxyamino-1-(5-phospho-D-ribosyl)imidazole. ATP + Aminoimidazole ribotide + HCO3- <=> ADP + Orthophosphate + 5-Carboxyamino-1-(5-phospho-D-ribosyl)imidazole (R07404, EC 6.3.4.18). Catalysed by 5-(carboxyamino)imidazole ribonucleotide synthase: purK_[H] (TVNIR_0348).
Step 7: 5-Carboxyamino-1-(5-phospho-D-ribosyl)imidazole <=> 1-(5-Phospho-D-ribosyl)-5-amino-4-imidazolecarboxylate (R07405, EC 5.4.99.18). Catalysed by 5-(carboxyamino)imidazole ribonucleotide mutase: purE_[H] (TVNIR_0347).
Step 8: 1-(5-Phospho-D-ribosyl)-5-amino-4-imidazolecarboxylate <=> 1-(5'-Phosphoribosyl)-5-amino-4-(N-succinocarboxamide)-imidazole. ATP + 1-(5-Phospho-D-ribosyl)-5-amino-4-imidazolecarboxylate + L-Aspartate <=> ADP + Orthophosphate + 1-(5'-Phosphoribosyl)-5-amino-4-(N-succinocarboxamide)-imidazole (R04591, EC 6.3.2.6). Catalysed by phosphoribosylaminoimidazole-succinocarboxamide synthase: purC_[H] (TVNIR_0346).
Step 9: 1-(5'-Phosphoribosyl)-5-amino-4-(N-succinocarboxamide)-imidazole <=> 1-(5'-Phosphoribosyl)-5-amino-4-imidazolecarboxamide. 1-(5'-Phosphoribosyl)-5-amino-4-(N-succinocarboxamide)-imidazole <=> Fumarate + 1-(5'-Phosphoribosyl)-5-amino-4-imidazolecarboxamide (R04559, EC 4.3.2.2). Catalysed by adenylosuccinate lyase: purB_[H] (TVNIR_1570).
Step 10: 1-(5'-Phosphoribosyl)-5-amino-4-imidazolecarboxamide => 1-(5'-Phosphoribosyl)-5-formamido-4-imidazolecarboxamide. 10-Formyltetrahydrofolate + 1-(5'-Phosphoribosyl)-5-amino-4-imidazolecarboxamide <=> Tetrahydrofolate + 1-(5'-Phosphoribosyl)-5-formamido-4-imidazolecarboxamide (R04560, EC 2.1.2.3). Catalysed by phosphoribosylaminoimidazolecarboxamide formyltransferase / IMP cyclohydrolase: purH_[H] (TVNIR_0233).
Step 11: 1-(5'-Phosphoribosyl)-5-formamido-4-imidazolecarboxamide <=> IMP. IMP + H2O <=> 1-(5'-Phosphoribosyl)-5-formamido-4-imidazolecarboxamide (R01127, EC 3.5.4.10). Catalysed by phosphoribosylaminoimidazolecarboxamide formyltransferase / IMP cyclohydrolase: purH_[H].

## Reaction sequence 2 (genes listed for only part of it)
Step 1: AMP => IMP. Reaction R00181. No gene is listed for this step.
Step 2: IMP => Inosine. IMP + H2O <=> Inosine + Orthophosphate (R01126, EC 3.1.3.5, 3.1.3.-). Catalysed by 5'/3'-nucleotidase: surE_[H] (TVNIR_2959); GMP/IMP 5'-nucleotidase: yrfG_[H] (TVNIR_0291).
Step 3: From the substrate of step 1: AMP => Adenosine. AMP + H2O <=> Adenosine + Orthophosphate (R00183, EC 3.1.3.5). Catalysed by 5'/3'-nucleotidase: surE_[H].
Step 4: Adenosine => Inosine. Adenosine + H2O <=> Inosine + Ammonia (R01560, EC 3.5.4.4). Catalysed by purine-nucleoside/S-methyl-5'-thioadenosine phosphorylase / adenosine deaminase: yfiH_[H] (TVNIR_2482).
Step 5: Inosine <=> Hypoxanthine. Inosine + Orthophosphate <=> Hypoxanthine + alpha-D-Ribose 1-phosphate (R01863, EC 2.4.2.1). Catalysed by purine-nucleoside/S-methyl-5'-thioadenosine phosphorylase / adenosine deaminase: yfiH_[H].
Step 6: Hypoxanthine => Xanthine. Hypoxanthine + NAD+ + H2O <=> Xanthine + NADH + H+ (R01768, EC 1.17.1.4). Catalysed by xanthine dehydrogenase small subunit: pucE_[H] (TVNIR_1716); xanthine dehydrogenase large subunit: xdhA_[H] (TVNIR_1715).
Step 7: Xanthine => Urate. Xanthine + NAD+ + H2O <=> Urate + NADH + H+ (R02103, EC 1.17.1.4). Catalysed by xanthine dehydrogenase small subunit: pucE_[H]; xanthine dehydrogenase large subunit: xdhA_[H].

## Reaction sequence 3
Step 1: IMP => Xanthosine 5'-phosphate. IMP + NAD+ + H2O <=> Xanthosine 5'-phosphate + NADH + H+ (R01130, EC 1.1.1.205). Catalysed by IMP dehydrogenase: guaB_[H] (TVNIR_3086).
Step 2: Xanthosine 5'-phosphate => GMP. ATP + Xanthosine 5'-phosphate + Ammonia <=> AMP + Diphosphate + GMP (R01230, EC 6.3.5.2). Catalysed by GMP synthase (glutamine-hydrolysing): TVNIR_2398, TVNIR_3085. Alternatively: ATP + Xanthosine 5'-phosphate + L-Glutamine + H2O <=> AMP + Diphosphate + GMP + L-Glutamate (R01231, EC 6.3.5.2). Catalysed by GMP synthase (glutamine-hydrolysing): TVNIR_2398, TVNIR_3085.
Step 3: GMP <=> GDP. ATP + GMP <=> ADP + GDP (R00332, EC 2.7.4.8). Catalysed by guanylate kinase: gmk_[H] (TVNIR_3698).
Step 4: GDP <=> GTP. ATP + GDP <=> ADP + GTP (R00330, EC 2.7.4.6). Catalysed by nucleoside-diphosphate kinase: ndk_[H] (TVNIR_0872).

## Reaction sequence 4
Step 1: IMP => N6-(1,2-Dicarboxyethyl)-AMP. GTP + IMP + L-Aspartate <=> GDP + Orthophosphate + N6-(1,2-Dicarboxyethyl)-AMP (R01135, EC 6.3.4.4). Catalysed by adenylosuccinate synthase: purA_[H] (TVNIR_3263).
Step 2: N6-(1,2-Dicarboxyethyl)-AMP => AMP. N6-(1,2-Dicarboxyethyl)-AMP <=> Fumarate + AMP (R01083, EC 4.3.2.2). Catalysed by adenylosuccinate lyase: purB_[H].
Step 3: AMP <=> ADP. ATP + AMP <=> 2 ADP (R00127, EC 2.7.4.3). Catalysed by adenylate kinase: adk_[H] (TVNIR_3622).
Step 4: ADP <=> ATP. ATP + NDP <=> ADP + Nucleoside triphosphate (R00331, EC 2.7.4.6). Catalysed by nucleoside-diphosphate kinase: ndk_[H].

## Reaction sequence 5
Step 1: ADP => dADP. dADP + Thioredoxin disulfide + H2O <=> Thioredoxin + ADP (R02017, EC 1.17.4.1). Catalysed by ribonucleoside-diphosphate reductase alpha chain: nrdA_[H] (TVNIR_2334), nrdEB_[H] (TVNIR_3568); ribonucleoside-diphosphate reductase beta chain: nrdB_[H] (TVNIR_2333).
Step 2: dADP <=> dATP. ATP + dADP <=> ADP + dATP (R01137, EC 2.7.4.6). Catalysed by nucleoside-diphosphate kinase: ndk_[H].
Step 3: New starting compound: GDP => dGDP. dGDP + Thioredoxin disulfide + H2O <=> GDP + Thioredoxin (R02019, EC 1.17.4.1). Catalysed by ribonucleoside-diphosphate reductase alpha chain: nrdA_[H], nrdEB_[H]; ribonucleoside-diphosphate reductase beta chain: nrdB_[H].
Step 4: dGDP <=> dGTP. ATP + dGDP <=> ADP + dGTP (R01857, EC 2.7.4.6). Catalysed by nucleoside-diphosphate kinase: ndk_[H].
Step 5: New starting compound: CDP => dCDP. dCDP + Thioredoxin disulfide + H2O <=> Thioredoxin + CDP (R02024, EC 1.17.4.1). Catalysed by ribonucleoside-diphosphate reductase alpha chain: nrdA_[H], nrdEB_[H]; ribonucleoside-diphosphate reductase beta chain: nrdB_[H].
Step 6: dCDP => dCTP. ATP + dCDP <=> ADP + dCTP (R02326, EC 2.7.4.6). Catalysed by nucleoside-diphosphate kinase: ndk_[H].
Step 7: New starting compound: UDP => dUDP. dUDP + Thioredoxin disulfide + H2O <=> Thioredoxin + UDP (R02018, EC 1.17.4.1). Catalysed by ribonucleoside-diphosphate reductase alpha chain: nrdA_[H], nrdEB_[H]; ribonucleoside-diphosphate reductase beta chain: nrdB_[H].
Step 8: dUDP => dUTP. ATP + dUDP <=> ADP + dUTP (R02331, EC 2.7.4.6). Catalysed by nucleoside-diphosphate kinase: ndk_[H].

## Reaction sequence 6 (genes listed for only part of it)
Step 1: GMP => Guanosine. GMP + H2O <=> Guanosine + Orthophosphate (R01227, EC 3.1.3.5, 3.1.3.-). Catalysed by 5'/3'-nucleotidase: surE_[H]; GMP/IMP 5'-nucleotidase: yrfG_[H].
Step 2: Guanosine <=> Guanine. Guanosine + Orthophosphate <=> Guanine + alpha-D-Ribose 1-phosphate (R02147, EC 2.4.2.1). Catalysed by purine-nucleoside/S-methyl-5'-thioadenosine phosphorylase / adenosine deaminase: yfiH_[H].
Step 3: Guanine => Xanthine. Reaction R01676. No gene is listed for this step.
Step 4: Xanthine => Urate. Reaction R02103 (pucE_[H], xdhA_[H]), as in step 7 of reaction sequence 2.

## Further reactions
- D-Ribose 5-phosphate => 5-Phospho-alpha-D-ribose 1-diphosphate. ATP + D-Ribose 5-phosphate <=> AMP + 5-Phospho-alpha-D-ribose 1-diphosphate (R01049, EC 2.7.6.1). Catalysed by ribose-phosphate pyrophosphokinase: prs_[H] (TVNIR_2673).
- AMP => Adenine. AMP + H2O <=> Adenine + D-Ribose 5-phosphate (R00182, EC 3.2.2.4). Catalysed by pyrimidine/purine-5'-nucleotide nucleosidase: ygdH_[H] (TVNIR_2901).
- Hypoxanthine => IMP. IMP + Diphosphate <=> Hypoxanthine + 5-Phospho-alpha-D-ribose 1-diphosphate (R01132, EC 2.4.2.8). Catalysed by hypoxanthine phosphoribosyltransferase: hpt_[H] (TVNIR_1604).
- dAMP <=> dADP. ATP + dAMP <=> ADP + dADP (R01547, EC 2.7.4.3). Catalysed by adenylate kinase: adk_[H].
- dAMP <=> Deoxyadenosine. dAMP + H2O <=> Deoxyadenosine + Orthophosphate (R02088, EC 3.1.3.5). Catalysed by 5'/3'-nucleotidase: surE_[H].
- Adenosine <=> AMP. ATP + Adenosine <=> ADP + AMP (R00185, EC 2.7.1.20). Catalysed by adenosine kinase: adoK_[H] (TVNIR_2802).
- Adenosine <=> Adenine. Adenosine + Orthophosphate <=> Adenine + alpha-D-Ribose 1-phosphate (R01561, EC 2.4.2.1). Catalysed by purine-nucleoside/S-methyl-5'-thioadenosine phosphorylase / adenosine deaminase: yfiH_[H].
- Xanthine => Xanthosine 5'-phosphate. Xanthosine 5'-phosphate + Diphosphate <=> Xanthine + 5-Phospho-alpha-D-ribose 1-diphosphate (R02142, EC 2.4.2.8). Catalysed by hypoxanthine phosphoribosyltransferase: hpt_[H].
- Xanthosine 5'-phosphate => Xanthosine. Xanthosine 5'-phosphate + H2O <=> Xanthosine + Orthophosphate (R02719, EC 3.1.3.5). Catalysed by 5'/3'-nucleotidase: surE_[H].
- ADP => P1,P4-Bis(5'-adenosyl)tetraphosphate. ADP + ATP <=> Orthophosphate + P1,P4-Bis(5'-adenosyl)tetraphosphate (R00126, EC 2.7.7.53). Catalysed by sulfate adenylyltransferase (ADP) / ATP adenylyltransferase: TVNIR_1016.
- P1,P4-Bis(5'-adenosyl)tetraphosphate => ADP. P1,P4-Bis(5'-adenosyl)tetraphosphate + H2O <=> 2 ADP (R00125, EC 3.6.1.41). Catalysed by bis(5'-nucleosyl)-tetraphosphatase (symmetrical): apaH_[H] (TVNIR_2212).
- ATP => AMP. ATP + H2O <=> AMP + Diphosphate (R00087, EC 3.6.1.9). Catalysed by nucleoside triphosphate diphosphatase: mazG_[H] (TVNIR_2341).
- ATP => 3',5'-Cyclic AMP. ATP <=> 3',5'-Cyclic AMP + Diphosphate (R00089, EC 4.6.1.1). Catalysed by adenylate cyclase: cyaA_[H] (TVNIR_0250).
- 3',5'-Cyclic AMP => AMP. 3',5'-Cyclic AMP + H2O <=> AMP (R00191, EC 3.1.4.53). Catalysed by 3',5'-cyclic-AMP phosphodiesterase: cpdA_[H] (TVNIR_0377).
- ATP => dATP. ATP + Formate <=> dATP + CO2 + H2O (R11634, EC 1.1.98.6). Catalysed by ribonucleoside-triphosphate reductase (formate): nrdD_[H] (TVNIR_1681).
- Guanine => GMP. GMP + Diphosphate <=> Guanine + 5-Phospho-alpha-D-ribose 1-diphosphate (R01229, EC 2.4.2.8). Catalysed by hypoxanthine phosphoribosyltransferase: hpt_[H].
- dGTP => dGMP. dGTP + H2O <=> dGMP + Diphosphate (R01855, EC 3.6.1.-). Catalysed by XTP/dITP diphosphohydrolase: yggV_[C] (TVNIR_3601).
- dGMP <=> Deoxyguanosine. dGMP + H2O <=> Deoxyguanosine + Orthophosphate (R01968, EC 3.1.3.5). Catalysed by 5'/3'-nucleotidase: surE_[H].
- dGMP <=> dGDP. ATP + dGMP <=> ADP + dGDP (R02090, EC 2.7.4.8). Catalysed by guanylate kinase: gmk_[H].
- N6-Succino-2-amino-2'-deoxyadenylate => dZMP. N6-Succino-2-amino-2'-deoxyadenylate <=> dZMP + Fumarate (R12851, EC 4.3.2.2). Catalysed by adenylosuccinate lyase: purB_[H].
- dZMP => dZDP. dZMP + ATP <=> dZDP + ADP (R12852, EC 2.7.4.8). Catalysed by guanylate kinase: gmk_[H].
- dZDP => dZTP. dZDP + ATP <=> dZTP + ADP (R12853, EC 2.7.4.6). Catalysed by nucleoside-diphosphate kinase: ndk_[H].
- dGTP => Deoxyguanosine. dGTP + H2O <=> Deoxyguanosine + Triphosphate (R01856, EC 3.1.5.1). Catalysed by dGTPase: dgt_[C] (TVNIR_3480).
- GTP => GMP. GTP + H2O <=> GMP + Diphosphate (R00426, EC 3.6.1.9). Catalysed by nucleoside triphosphate diphosphatase: mazG_[H].
- GTP => Guanosine 3'-diphosphate 5'-triphosphate. ATP + GTP <=> AMP + Guanosine 3'-diphosphate 5'-triphosphate (R00429, EC 2.7.6.5). Catalysed by GTP pyrophosphokinase: relA_[H] (TVNIR_1988); GTP diphosphokinase / guanosine-3',5'-bis(diphosphate) 3'-diphosphatase: spoT_[C] (TVNIR_2084), spoT_[H] (TVNIR_3700).
- Guanosine 3'-diphosphate 5'-triphosphate <=> Guanosine 3',5'-bis(diphosphate). Guanosine 3'-diphosphate 5'-triphosphate + H2O <=> Guanosine 3',5'-bis(diphosphate) + Orthophosphate (R03409, EC 3.6.1.11, 3.6.1.40). Catalysed by exopolyphosphatase / guanosine-5'-triphosphate,3'-diphosphate pyrophosphatase: ppx_[H] (TVNIR_1278).
- Guanosine 3',5'-bis(diphosphate) <=> GDP. Guanosine 3',5'-bis(diphosphate) + H2O <=> GDP + Diphosphate (R00336, EC 3.1.7.2). Catalysed by GTP diphosphokinase / guanosine-3',5'-bis(diphosphate) 3'-diphosphatase: spoT_[C], spoT_[H].
- GTP => 3',5'-Cyclic GMP. GTP <=> 3',5'-Cyclic GMP + Diphosphate (R00434, EC 4.6.1.1). Catalysed by adenylate cyclase: cyaA_[H].
- GTP => dGTP. GTP + Formate <=> dGTP + CO2 + H2O (R11633, EC 1.1.98.6). Catalysed by ribonucleoside-triphosphate reductase (formate): nrdD_[H].
- IDP <=> ITP. ATP + IDP <=> ADP + ITP (R00722, EC 2.7.4.6). Catalysed by nucleoside-diphosphate kinase: ndk_[H].
- ITP => IMP. ITP + H2O <=> IMP + Diphosphate (R00720, EC 3.6.1.66). Catalysed by XTP/dITP diphosphohydrolase: yggV_[C]; nucleoside triphosphate diphosphatase: mazG_[H].
- ADP-ribose => D-Ribose 5-phosphate. ADP-ribose + H2O <=> AMP + D-Ribose 5-phosphate (R01054, EC 3.6.1.13, 3.6.1.-). Catalysed by ADP-ribose diphosphatase: TVNIR_2425; ADP compounds hydrolase: nudE_[H] (TVNIR_0289).
- alpha-D-Ribose 1-phosphate <=> D-Ribose 5-phosphate (R01057, EC 5.4.2.2). Catalysed by phosphoglucomutase: TVNIR_1448; phosphomannomutase / phosphoglucomutase: xanA_[H] (TVNIR_0061).
- XTP => Xanthosine 5'-phosphate. XTP + H2O <=> Xanthosine 5'-phosphate + Diphosphate (R02720, EC 3.6.1.66). Catalysed by XTP/dITP diphosphohydrolase: yggV_[C].
- dIDP <=> dITP. ATP + dIDP <=> ADP + dITP (R03530, EC 2.7.4.6). Catalysed by nucleoside-diphosphate kinase: ndk_[H].
- dITP => 2'-Deoxyinosine 5'-phosphate. dITP + H2O <=> 2'-Deoxyinosine 5'-phosphate + Diphosphate (R03531, EC 3.6.1.66). Catalysed by XTP/dITP diphosphohydrolase: yggV_[C].
- 3'-AMP => Adenosine. 3'-AMP + H2O <=> Adenosine + Orthophosphate (R01562, EC 3.1.3.6). Catalysed by 5'/3'-nucleotidase: surE_[H].
- Guanosine 3'-phosphate => Guanosine. Guanosine 3'-phosphate + H2O <=> Guanosine + Orthophosphate (R02148, EC 3.1.3.6). Catalysed by 5'/3'-nucleotidase: surE_[H].
- Sulfate => Adenylyl sulfate. ATP + Sulfate <=> Diphosphate + Adenylyl sulfate (R00529, EC 2.7.7.4). Catalysed by bifunctional enzyme CysN/CysC: nodQ_[H] (TVNIR_1295); sulfate adenylyltransferase: sat_[H] (TVNIR_3614).
- Adenylyl sulfate => 3'-Phosphoadenylyl sulfate. ATP + Adenylyl sulfate <=> ADP + 3'-Phosphoadenylyl sulfate (R00509, EC 2.7.1.25). Catalysed by bifunctional enzyme CysN/CysC: nodQ_[H].
- Adenylyl sulfate => P1,P4-Bis(5'-adenosyl)tetraphosphate. Adenylyl sulfate + ATP <=> Sulfate + P1,P4-Bis(5'-adenosyl)tetraphosphate (R01618, EC 2.7.7.53). Catalysed by sulfate adenylyltransferase (ADP) / ATP adenylyltransferase: TVNIR_1016.

## Other genes on the map
- TVNIR_1376: adenylate cyclase

This pathway is Purine metabolism - Thioalkalivibrio nitratireducens.
KEGG pathway tni00230
Class: Metabolism > Nucleotide metabolism

## Modules complete in this genome
- De novo purine biosynthesis, PRPP + glutamine => IMP (M00048)
- Adenine ribonucleotide biosynthesis, IMP => ADP,ATP (M00049)
- Guanine ribonucleotide biosynthesis, IMP => GDP,GTP (M00050)
- Deoxyribonucleotide biosynthesis, ADP/GDP/CDP/UDP => dATP/dGTP/dCTP/dUTP (M00053)
- PRPP biosynthesis, ribose-5P => PRPP (M00005)
- Adenine ribonucleotide degradation, AMP => Urate (M00958)
